Urate degradation in Planktothrix tepida PCC 9214

Class: Purine metabolism. Proteins placed by automatic annotation (unreviewed entries).

Sub-pathway: (S)-allantoin from urate
Step 3 of 3: 2-oxo-4-hydroxy-4-carboxy-5-ureidoimidazoline decarboxylase (EC 4.1.1.97). Genes: PL9214520142 (A0A1J1LM93)
  5-hydroxy-2-oxo-4-ureido-2,5-dihydro-1H-imidazole-5-carboxylate + H(+) = (S)-allantoin + CO2 [RHEA:26301]
